3',5'-cyclic AMP degradation in Buteo japonicus

Class: Purine metabolism. Proteins placed by automatic annotation (unreviewed entries).

Sub-pathway: AMP from 3',5'-cyclic AMP
Step 1 of 1: 3',5'-cyclic-AMP phosphodiesterase (EC 3.1.4.53). Genes: ENSBJAG00000001138.1 (A0A8B9Z200), ENSBJAG00000001485.1 (A0A8B9Z457), ENSBJAG00000002424.1 (A0A8B9Z4H9), ENSBJAG00000006125.1 (A0A8C0AY08), ENSBJAG00000006123.1 (A0A8C0AYA8), ENSBJAG00000006262.1 (A0A8C0AYD2), ENSBJAG00000013844.1 (A0A8C0BRB6)
  3',5'-cyclic AMP + H2O = AMP + H(+) [RHEA:25277]

Not placed at a step:
Other members. Genes: ENSBJAG00000001485.1 (A0A8B9ZBV9)
